Organism: Hordeum vulgare
Source: MapMan bin assignment (PLAZA 5.0)

Genes assigned to this bin (3):
- Horvu_MOREX_7H01G218300
- Horvu_MOREX_2H01G307800
- Horvu_MOREX_2H01G697600

MapMan bin: Solute transport > carrier-mediated transport > fatty acid transporter (FAX)
Identifier: 24.2.21
Parent bin: Solute transport > carrier-mediated transport
